LPS lipid A biosynthesis in Janibacter indicus

Class: Bacterial outer membrane biogenesis. Proteins placed by automatic annotation (unreviewed entries).

Member: glucosamine-1-phosphate N-acetyltransferase (EC 2.3.1.157); UDP-N-acetylglucosamine diphosphorylase (EC 2.7.7.23). Genes: glmU (ASJ30_12295, A0A1L3MIP8)
  alpha-D-glucosamine 1-phosphate + acetyl-CoA = N-acetyl-alpha-D-glucosamine 1-phosphate + CoA + H(+) [RHEA:13725]
  N-acetyl-alpha-D-glucosamine 1-phosphate + UTP + H(+) = UDP-N-acetyl-alpha-D-glucosamine + diphosphate [RHEA:13509]
